reductive TCA cycle II in Corynebacterium pseudopelargi
Subsystem of Corynebacterium-Pseudopelargi (paromita98/RECONSTRUCTION-OF-GENOME-SCALE-METABOLIC-MODEL), a genome-scale metabolic model of Corynebacterium pseudopelargi. It holds 19 reactions and 8 genes.

1. (S)-malate:NAD+ oxidoreductase (rxn00248_c0), EC 1.1.1.37
   NAD + L-Malate ⇌ H+ + NADH + Oxaloacetate  (cytosol)
   Genes: NZ_CP033898_1_551187_552155

2. (S)-malate hydro-lyase (fumarate-forming) (rxn00799_c0), EC 4.2.1.2
   L-Malate ⇌ H2O + Fumarate  (cytosol)
   Genes: NZ_CP033898_1_1201986_1203389 or NZ_CP033898_1_1567044_1568423

3. fumarate reductase (rxn08527_c0), EC 1.3.5.1
   Fumarate + Menaquinol 8 → Succinate + Menaquinone 8  (cytosol)

4. Succinate:CoA ligase (ADP-forming) (rxn00285_c0), EC 6.2.1.5
   ATP + CoA + Succinate ⇌ Phosphate + ADP + Succinyl-CoA  (cytosol)

5. 2-oxoglutarate synthase (rxn31312_c0), EC 1.2.7.3, 1.2.7.9
   H+ + CO2 + Succinyl-CoA + 2 Reducedferredoxin ⇌ 2-Oxoglutarate + CoA + 2 Oxidizedferredoxin  (cytosol)

6. rxn11735 (rxn11735_c0), EC 6.4.1.7
   ATP + 2-Oxoglutarate + H2CO3 → Phosphate + H+ + ADP + Oxalosuccinate  (cytosol)
   Genes: (NZ_CP033898_1_1851635_1853407 or NZ_CP033898_1_1857715_1854335) and NZ_CP033898_1_1857706_1854335

7. fumarate reductase complex (i.e. FRD, involved in anaerobic respiration, repressed in aerobic respiration) (rxn09272_c0), EC 1.3.5.1
   Succinate + Ubiquinone-8 → Fumarate + Ubiquinol-8  (cytosol)
   Genes: NZ_CP033898_1_2139553_2138837

8. fumarate reductase (rxn08528_c0), EC 1.3.5.1
   Fumarate + 2-Demethylmenaquinol 8 → Succinate + 2-Demethylmenaquinone 8  (cytosol)

9. Succinic dehydrogenase (rxn09417_c0), EC 1.3.5.1
   Succinate + Ubiquinone-6 → Fumarate + Ubiquinol-6  (cytosol)
   Genes: NZ_CP033898_1_2139553_2138837

10. succinate dehydrogenase (menaquinol 7:0 proton) (rxn13706_c0), EC 1.3.5.1
   Fumarate [cytosol] + mql7 [extracellular space] ⇌ Succinate [cytosol] + Menaquinone 7 [extracellular space]

11. succinate dehydrogenase (methylmenaquinol 7: 0proton) (rxn13707_c0), EC 1.3.5.1
   Fumarate [cytosol] + methymenaquinol 7 [extracellular space] → Succinate [cytosol] + methylmenaquinone 7 [extracellular space]

12. citrate hydroxymutase (rxn00973_c0), EC 4.2.1.3, 4.2.1.4
   Citrate ⇌ Isocitrate  (cytosol)
   Genes: NZ_CP033898_1_1172510_1169700

13. isocitrate hydro-lyase (cis-aconitate-forming) (rxn01388_c0), EC 4.2.1.3, 4.2.1.4
   Isocitrate ⇌ H2O + cis-Aconitate  (cytosol)
   Genes: NZ_CP033898_1_1172510_1169700

14. citrate hydro-lyase (cis-aconitate-forming) (rxn00974_c0), EC 4.2.1.3, 4.2.1.4
   Citrate ⇌ H2O + cis-Aconitate  (cytosol)
   Genes: NZ_CP033898_1_1172510_1169700

15. isocitrate hydro-lyase (cis-aconitate-forming) (rxn15280_c0), EC 4.2.1.3, 4.2.1.4
   D-threo-Isocitric acid ⇌ H2O + cis-Aconitate  (cytosol)
   Genes: NZ_CP033898_1_1172510_1169700

16. isocitrate hydro-lyase (cis-aconitate-forming) (rxn15281_c0), EC 4.2.1.3, 4.2.1.4
   D-erythro-Isocitric acid ⇌ H2O + cis-Aconitate  (cytosol)
   Genes: NZ_CP033898_1_1172510_1169700

17. Itaconate:CoA ligase (ADP-forming) (rxn01731_c0), EC 6.2.1.5
   H+ + ATP + CoA + Itaconate ⇌ Phosphate + ADP + Itaconyl-CoA  (cytosol)

18. citrate hydroxymutase (rxn15171_c0), EC 4.2.1.3, 4.2.1.4
   Citrate ⇌ D-threo-Isocitric acid  (cytosol)
   Genes: NZ_CP033898_1_1172510_1169700

19. citrate hydroxymutase (rxn15172_c0), EC 4.2.1.3, 4.2.1.4
   Citrate ⇌ D-erythro-Isocitric acid  (cytosol)
   Genes: NZ_CP033898_1_1172510_1169700

Genes: NZ_CP033898_1_551187_552155, NZ_CP033898_1_1201986_1203389, NZ_CP033898_1_1567044_1568423, NZ_CP033898_1_1172510_1169700, NZ_CP033898_1_2139553_2138837, NZ_CP033898_1_1851635_1853407, NZ_CP033898_1_1857715_1854335, NZ_CP033898_1_1857706_1854335